CTP biosynthesis via de novo pathway in Brachybacterium vulturis

Class: Pyrimidine metabolism. Proteins placed by automatic annotation (unreviewed entries).

Sub-pathway: UDP from UMP (UMPK route)
Step 1 of 1: UMP kinase (EC 2.7.4.22). Genes: pyrH (CFK38_14405, A0A291GQR0)
  UMP + ATP = UDP + ADP [RHEA:24400]

Sub-pathway: CTP from UDP
Step 2 of 2: CTP synthase (glutamine hydrolyzing) (EC 6.3.4.2). Genes: pyrG (CFK38_12725, A0A291GQ13)
  UTP + L-glutamine + ATP + H2O = CTP + L-glutamate + ADP + phosphate + 2 H(+) [RHEA:26426]
  UTP + NH4(+) + ATP = CTP + ADP + phosphate + 2 H(+) [RHEA:16597]
  L-glutamine + H2O = L-glutamate + NH4(+) [RHEA:15889]
